# Glycerolipid metabolism - Streptococcus pseudoporcinus
KEGG pathway spsu00561
Organism: Streptococcus pseudoporcinus (Prokaryotes > Bacteria > Bacilli > Streptococcus)
Genes are placed on KEGG's reference pathway by orthology. The organism may not use every step.
Class: Metabolism > Lipid metabolism

[Reactions]
  1-Acyl-sn-glycerol 3-phosphate => Phosphatidate. Phosphatidate + CoA <=> 1-Acyl-sn-glycerol 3-phosphate + Acyl-CoA (R02241, EC 2.3.1.51). Catalysed by 1-acyl-sn-glycerol-3-phosphate acyltransferase: plsC (NCTC13786_00664).
  Glycerol => sn-Glycerol 3-phosphate. ATP + Glycerol <=> ADP + sn-Glycerol 3-phosphate (R00847, EC 2.7.1.30). Catalysed by glycerol kinase: glpK (NCTC13786_01600).
  Acyl phosphate + sn-Glycerol 3-phosphate => 1-Acyl-sn-glycerol 3-phosphate. Acyl phosphate + sn-Glycerol 3-phosphate <=> 1-Acyl-sn-glycerol 3-phosphate + Orthophosphate (R12241, EC 2.3.1.275). Catalysed by acyl phosphate:glycerol-3-phosphate acyltransferase: plsY (NCTC13786_00326).
  1,2-Diacyl-sn-glycerol => Phosphatidate. ATP + 1,2-Diacyl-sn-glycerol <=> ADP + Phosphatidate (R02240, EC 2.7.1.107). Catalysed by diacylglycerol kinase (ATP): dagK_3 (NCTC13786_01975).
  Diglucosyldiacylglycerol => Glycerophosphoglycoglycerolipid. Phosphatidylglycerol + Diglucosyldiacylglycerol <=> 1,2-Diacyl-sn-glycerol + Glycerophosphoglycoglycerolipid (R05081, EC 2.7.8.20). Catalysed by lipoteichoic acid synthase: ltaS1 (NCTC13786_02028).
  Digalactosyl-diacylglycerol => 1,2-Diacyl-3-beta-D-galactosyl-sn-glycerol. Digalactosyl-diacylglycerol + H2O <=> 1,2-Diacyl-3-beta-D-galactosyl-sn-glycerol + D-Galactose (R04470, EC 3.2.1.22). Catalysed by alpha-galactosidase: rafA (NCTC13786_01714).
  1,2-Diacyl-sn-glycerol => 1,2-Diacyl-3-alpha-D-glucosyl-sn-glycerol. UDP-glucose + 1,2-Diacyl-sn-glycerol <=> UDP + 1,2-Diacyl-3-alpha-D-glucosyl-sn-glycerol (R10850, EC 2.4.1.337). Catalysed by 1,2-diacylglycerol 3-alpha-glucosyltransferase: pimB_1 (NCTC13786_01835).
  1,2-Diacyl-3-alpha-D-glucosyl-sn-glycerol => alpha-Kojibiosyldiacylglycerol. UDP-glucose + 1,2-Diacyl-3-alpha-D-glucosyl-sn-glycerol <=> UDP + alpha-Kojibiosyldiacylglycerol (R05164, EC 2.4.1.208). Catalysed by 1,2-diacylglycerol-3-alpha-glucose alpha-1,2-glucosyltransferase: NCTC13786_01834.
  alpha-Kojibiosyldiacylglycerol => Glycerophosphoglycoglycerolipid. Phosphatidylglycerol + alpha-Kojibiosyldiacylglycerol <=> 1,2-Diacyl-sn-glycerol + Glycerophosphoglycoglycerolipid (R10849, EC 2.7.8.20). Catalysed by lipoteichoic acid synthase: ltaS1.
  Glycerol <=> Glycerone. Glycerol + NAD+ <=> Glycerone + NADH + H+ (R01034, EC 1.1.1.6). Catalysed by glycerol dehydrogenase: gldA (NCTC13786_01018).
  Glycerone => Glycerone phosphate. Phosphoenolpyruvate + Glycerone <=> Pyruvate + Glycerone phosphate (R01012, EC 2.7.1.121). Catalysed by phosphoenolpyruvate---glycerone phosphotransferase subunit DhaK: dhaK (NCTC13786_01843); phosphoenolpyruvate---glycerone phosphotransferase subunit DhaL: dhaL (NCTC13786_01844); phosphoenolpyruvate---glycerone phosphotransferase subunit DhaM: dhaM (NCTC13786_01845).
  Acyl-[acyl-carrier protein] => Acyl phosphate. Acyl-[acyl-carrier protein] + Orthophosphate <=> Acyl phosphate + Acyl-carrier protein (R12240, EC 2.3.1.274). Catalysed by phosphate acyltransferase: plsX (NCTC13786_01151).
